One subsystem of AGORA2 Coprococcus eutactus ERR1204040, a genome-scale metabolic model of Coprococcus eutactus ERR1204040, version 2.01: 13 reactions.

- chorismate → 4-hydroxybenzoate + Pyruvate in the cytosol. Chorismate pyruvate lyase (EC 4.1.3.40), no gene assigned.
- 4-hydroxybenzoate + all-trans-Octaprenyl diphosphate → 3-Octaprenyl-4-hydroxybenzoate + Diphosphate in the cytosol. Hydroxybenzoate octaprenyltransferase (EC 2.5.1.39), no gene assigned.
- 3-Octaprenyl-4-hydroxybenzoate + proton → 2-Octaprenylphenol + Carbon dioxide in the cytosol. Octaprenyl-hydroxybenzoate decarboxylase (EC 4.1.1.-), no gene assigned.
- 2-Octaprenylphenol + 2 ATP + 3 Water + Nicotinamide adenine dinucleotide → 2-Octaprenyl-6-hydroxyphenol + 2 ADP + 3 proton + Nicotinamide adenine dinucleotide - reduced + 2 hydrogenphosphate in the cytosol. 2-Octaprenylphenol hydroxylase (anaerobic), no gene assigned.
- 2-Octaprenyl-6-hydroxyphenol + S-Adenosyl-L-methionine → 2-Octaprenyl-6-methoxyphenol + S-Adenosyl-L-homocysteine + proton in the cytosol. 2-octaprenyl-6-hydroxyphenol methylase (EC 2.1.1.222, 2.1.1.64), no gene assigned.
- 2-Octaprenyl-6-methoxyphenol + 2 ATP + 3 Water + Nicotinamide adenine dinucleotide → 2-Octaprenyl-6-methoxy-1,4-benzoquinol + 2 ADP + 3 proton + Nicotinamide adenine dinucleotide - reduced + 2 hydrogenphosphate in the cytosol. 2-octaprenyl-6-methoxyphenol hydroxylase (anaerobic) (EC 1.14.13.-), no gene assigned.
- 2-Octaprenyl-6-methoxy-1,4-benzoquinol + S-Adenosyl-L-methionine → 2-Octaprenyl-3-methyl-6-methoxy- 1,4-benzoquinol + S-Adenosyl-L-homocysteine + proton in the cytosol. 2-Octaprenyl-6-methoxy-benzoquinol methylase (EC 2.1.1.201), no gene assigned.
- 2-Octaprenyl-3-methyl-6-methoxy- 1,4-benzoquinol + 2 ATP + 3 Water + Nicotinamide adenine dinucleotide → 2-Octaprenyl-3-methyl-5-hydroxy-6-methoxy-1,4-benzoquinol + 2 ADP + 3 proton + Nicotinamide adenine dinucleotide - reduced + 2 hydrogenphosphate in the cytosol. 2-Octaprenyl-3-methyl-6-methoxy-1,4-benzoquinol hydroxylase (anaerobic) (EC 1.14.13.-), no gene assigned.
- 2-Octaprenyl-3-methyl-5-hydroxy-6-methoxy-1,4-benzoquinol + S-Adenosyl-L-methionine → S-Adenosyl-L-homocysteine + proton + Ubiquinol-8 in the cytosol. 3-Dimethylubiquinonol 3-methyltransferase (EC 2.1.1.64), no gene assigned.
- S-Adenosyl-L-homocysteine + proton + Menaquinone 7 → 2-Demethylmenaquinone 7 + S-Adenosyl-L-methionine in the cytosol. S-adenosylmethione:2-demthylmenaquinone methyltransferase (menaquinone 7), reversed (EC 2.1.1.163), no gene assigned.
- 2-Demethylmenaquinone 7 + Carbon dioxide + Nicotinamide adenine dinucleotide - reduced + Diphosphate → 1,4-Dihydroxy-2-naphthoate + all-trans-Heptaprenyl diphosphate + Nicotinamide adenine dinucleotide in the cytosol. 1,4-dihydroxy-2-naphthoate polyprenyltransferase (EC 2.5.1.74), no gene assigned.
- 1,4-Dihydroxy-2-naphthoate + proton + all-trans-Octaprenyl diphosphate → 2-Demethylmenaquinol 8 + Carbon dioxide + Diphosphate in the cytosol. 1,4-dihydroxy-2-naphthoate octaprenyltransferase (EC 2.5.1.74), no gene assigned.
- 2-Demethylmenaquinone 8 + S-Adenosyl-L-methionine → S-Adenosyl-L-homocysteine + proton + Menaquinone 8 in the cytosol. S-adenosylmethione:2-demthylmenaquinone methyltransferase (menaquinone 8), no gene assigned.

Subsystem: Ubiquinone and other terpenoid-quinone biosynthesis